Organism: Rattus norvegicus (translated from human by orthology)

Regulation collected from pathway and interaction resources:
- A0A0G2JSI8 regulates transcription of [this gene product] [HTRIdb; PMID 20610535]
- Binding partners, no direction known: Odf2l [HPRD, SPIKE; PMID 16169070, 17145710]

Target: Pipox
Identifier: Q5I0K1